A KEGG organism pathway
Organism: Sorghum bicolor (sorghum) (Eukaryotes > Plants > Monocots > Grass family)
Projected from a reference pathway through KEGG orthologs, so not all of it need apply to this organism.

## Genes
- 8064213: putative BPI/LBP family protein At1g04970 [K05399]
- 8078240: putative BPI/LBP family protein At1g04970 [K05399]
- 8058272: rac-like GTP-binding protein 1 isoform X1 [K04392]
- 8065540: rac-like GTP-binding protein 4 [K04392]
- 8067502: rac-like GTP-binding protein 2 [K04392]
- 8068254: rac-like GTP-binding protein 6 [K04392]
- 8075723: rac-like GTP-binding protein 3 isoform X3 [K04392]
- 8059201: mitogen-activated protein kinase kinase 1 [K04368; EC 2.7.12.2]

This pathway is Toll-like receptor signaling pathway - Sorghum bicolor (sorghum).
KEGG pathway sbi04620
Class: Organismal Systems > Immune system

Specific families of pattern recognition receptors are responsible for detecting microbial pathogens and generating innate immune responses. Toll-like receptors (TLRs) are membrane-bound receptors identified as homologs of Toll in Drosophila. Mammalian TLRs are expressed on innate immune cells, such as macrophages and dendritic cells, and respond to the membrane components of Gram-positive or Gram-negative bacteria. Pathogen recognition by TLRs provokes rapid activation of innate immunity by inducing production of proinflammatory cytokines and upregulation of costimulatory molecules. TLR signaling pathways are separated into two groups: a MyD88-dependent pathway that leads to the production of proinflammatory cytokines with quick activation of NF-{kappa}B and MAPK, and a MyD88-independent pathway associated with the induction of IFN-beta and IFN-inducible genes, and maturation of dendritic cells with slow activation of NF-{kappa}B and MAPK.
